Fatty acid degradation - Halorhabdus sp. BNX81
KEGG pathway habn00071
Organism: Halorhabdus sp. BNX81 (Prokaryotes > Archaea > Methanobacteriota > Halorhabdus)
Projected from a reference pathway through KEGG orthologs, so not all of it need apply to this organism.
Class: Metabolism > Lipid metabolism

## Reactions
  3-Oxohexanoyl-CoA <=> Butanoyl-CoA + Acetyl-CoA. Acetyl-CoA + Butanoyl-CoA <=> CoA + 3-Oxohexanoyl-CoA (R01177, EC 2.3.1.9). Catalysed by acetyl-CoA C-acetyltransferase: atoB (HBNXHr_0987).
  Acetoacetyl-CoA <=> Acetyl-CoA. 2 Acetyl-CoA <=> CoA + Acetoacetyl-CoA (R00238, EC 2.3.1.9). Catalysed by acetyl-CoA C-acetyltransferase: atoB.
